UDP-alpha-D-glucuronate biosynthesis in Siansivirga zeaxanthinifaciens CC-SAMT-1

Class: Nucleotide-sugar biosynthesis. Proteins placed by automatic annotation (unreviewed entries).

Sub-pathway: UDP-alpha-D-glucuronate from UDP-alpha-D-glucose
Step 1 of 1: UDP-glucose 6-dehydrogenase (EC 1.1.1.22). Genes: AW14_03645 (A0A0C5W9B0)
  UDP-alpha-D-glucose + 2 NAD(+) + H2O = UDP-alpha-D-glucuronate + 2 NADH + 3 H(+) [RHEA:23596]
